Organism: Octadecabacter temperatus. Proteins placed by automatic annotation (unreviewed entries).

Sub-pathway: 2-oxobutanoate from pyruvate
Step 1 of 3: (R)-citramalate synthase (EC 2.3.3.21). Genes: leuA_2 (OSB_16220, A0A0K0Y5K2)
  pyruvate + acetyl-CoA + H2O = (3R)-citramalate + CoA + H(+) [RHEA:19045]

Sub-pathway: L-isoleucine from 2-oxobutanoate
Step 1 of 4: acetolactate synthase (EC 2.2.1.6). Genes: ilvI (OSB_19090, A0A0K0Y656), ilvH (OSB_19120, A0A0K0Y6H9)
  2 pyruvate + H(+) = (2S)-2-acetolactate + CO2 [RHEA:25249]
Step 2 of 4: ketol-acid reductoisomerase (NADP(+)) (EC 1.1.1.86); ketol-acid reductoisomerase [NAD(P)(+)] (EC 1.1.1.383). Genes: ilvC (OSB_09770, A0A0K0Y3N4)
  (2R)-2,3-dihydroxy-3-methylbutanoate + NADP(+) = (2S)-2-acetolactate + NADPH + H(+) [RHEA:22068]
  (2R,3R)-2,3-dihydroxy-3-methylpentanoate + NADP(+) = (S)-2-ethyl-2-hydroxy-3-oxobutanoate + NADPH + H(+) [RHEA:13493]
Step 3 of 4: dihydroxy-acid dehydratase (EC 4.2.1.9). Genes: ilvD (OSB_01260, A0A0K0Y187)
  (2R,3R)-2,3-dihydroxy-3-methylpentanoate = (S)-3-methyl-2-oxopentanoate + H2O [RHEA:27694]
  (2R)-2,3-dihydroxy-3-methylbutanoate = 3-methyl-2-oxobutanoate + H2O [RHEA:24809]
Step 4 of 4: branched-chain-amino-acid transaminase (EC 2.6.1.42). Genes: ilvE_2 (OSB_31250, A0A0K0Y9K8)
  L-valine + 2-oxoglutarate = 3-methyl-2-oxobutanoate + L-glutamate [RHEA:24813]
  L-leucine + 2-oxoglutarate = 4-methyl-2-oxopentanoate + L-glutamate [RHEA:18321]
  L-isoleucine + 2-oxoglutarate = (S)-3-methyl-2-oxopentanoate + L-glutamate [RHEA:24801]

Pathway: L-isoleucine biosynthesis (amino-acid biosynthesis) in Octadecabacter temperatus.
